Pathway: Pentose and glucuronate interconversions - Campylobacter sputorum
KEGG pathway cspf00040
Organism: Campylobacter sputorum (Prokaryotes > Bacteria > Campylobacterota > Campylobacter)
Projected from a reference pathway through KEGG orthologs, so not all of it need apply to this organism.
Class: Metabolism > Carbohydrate metabolism

Reactions:
  D-Glucose 1-phosphate => UDP-glucose. UTP + D-Glucose 1-phosphate <=> Diphosphate + UDP-glucose (R00289, EC 2.7.7.9). Catalysed by UTP--glucose-1-phosphate uridylyltransferase: galU (CSF_0626).
  D-Ribulose 5-phosphate <=> D-Xylulose 5-phosphate (R01529, EC 5.1.3.1). Catalysed by ribulose-phosphate 3-epimerase: rpe (CSF_1186).
  D-Ribulose 1-phosphate <=> Glycerone phosphate + Glycolaldehyde (R12696, EC 4.1.2.17). Catalysed by L-fuculose-phosphate aldolase: CSF_0728.

Compounds on the reference map, across all species:
Pyruvate; 2-Oxoglutarate; UDP-glucose; D-Glucose 1-phosphate; Glycerone phosphate; Glycerol; UDP-glucuronate; D-Xylose; D-Glucuronate; D-Ribulose 5-phosphate; 2-Dehydro-3-deoxy-D-gluconate; D-Arabinose; D-Xylulose 5-phosphate; L-Arabinose; Glycolaldehyde; D-Ribulose; D-Xylulose; L-Xylulose; D-Galacturonate; Xylitol; 2,5-Dioxopentanoate; Pectate; Ribitol; D-Lyxose; D-Xylonate; L-Ribulose; D-Mannonate; L-Arabitol; D-Tagaturonate; 3-Dehydro-L-gulonate; Pectin; CDP-ribitol; L-Gulonate; D-Altronate; D-Fructuronate; D-Ribitol 5-phosphate; L-Ribulose 5-phosphate; L-Lyxose; D-Arabitol; D-Xylonolactone; Digalacturonate; L-Glyceraldehyde; D-Xylono-1,4-lactone; beta-D-Glucuronoside; L-Xylulose 5-phosphate; 2-Dehydro-3-deoxy-D-xylonate; 5-Dehydro-4-deoxy-D-glucuronate; (4S)-4,6-Dihydroxy-2,5-dioxohexanoate; (4R,5S)-4,5,6-Trihydroxy-2,3-dioxohexanoate; D-Glucuronate 1-phosphate; L-Xylonate; L-Lyxonate; 4-(4-Deoxy-alpha-D-gluc-4-enuronosyl)-D-galacturonate; L-Xylulose 1-phosphate; 3-Dehydro-L-gulonate 6-phosphate; L-Galactonate; 2-Dehydro-3-deoxy-L-galactonate; D-Ribulose 1-phosphate; 4-Deoxy-L-threo-hex-4-enopyranuronate

Related pathways:
  Glycolysis / Gluconeogenesis; Citrate cycle (TCA cycle); Pentose phosphate pathway; Galactose metabolism; Amino sugar and nucleotide sugar metabolism; Glycerolipid metabolism; Riboflavin metabolism
